Pathway: RNA degradation - Pseudoleptotrichia goodfellowii
KEGG pathway lgo03018
Organism: Pseudoleptotrichia goodfellowii (Prokaryotes > Bacteria > Fusobacteriota > Pseudoleptotrichia)
The steps and any description are KEGG's general ones. This genome's genes are matched to them by orthology.
Class: Genetic Information Processing > Folding, sorting and degradation

Genes:
  eno (JCM16774_0402): enolase [K01689; EC 4.2.1.11]
  JCM16774_1686: polynucleotide phosphorylase/polyadenylase [K00962; EC 2.7.7.8]
  JCM16774_0165: ribonuclease R [K12573; EC 3.1.13.1]
  JCM16774_1842: DEAD/DEAH box helicase [K05592; EC 5.6.2.7]
  rho (JCM16774_0642): transcription termination factor Rho [K03628]
  JCM16774_1578: RNA binding metal dependent phosphohydrolase [K18682; EC 3.1.-.-]
  JCM16774_0288: beta-lactamase [K12574; EC 3.1.-.-]
  JCM16774_0781: 6-phosphofructokinase [K00850; EC 2.7.1.11]
  JCM16774_1897: chaperone protein DnaK [K04043]
  groEL (JCM16774_1633): molecular chaperone GroEL [K04077; EC 5.6.1.7]
